L-serine biosynthesis in Paracoccus sanguinis

Class: Amino-acid biosynthesis. Proteins placed by automatic annotation (unreviewed entries).

Sub-pathway: L-serine from 3-phospho-D-glycerate
Step 1 of 3: phosphoglycerate dehydrogenase (EC 1.1.1.95). Genes: SAMN05444276_101794 (A0A1H2T1E8)
  (2R)-3-phosphoglycerate + NAD(+) = 3-phosphooxypyruvate + NADH + H(+) [RHEA:12641]
Step 2 of 3: phosphoserine transaminase (EC 2.6.1.52). Genes: SAMN05444276_101793 (A0A1H2SZG2)
  O-phospho-L-serine + 2-oxoglutarate = 3-phosphooxypyruvate + L-glutamate [RHEA:14329]
Step 3 of 3: phosphoserine phosphatase (EC 3.1.3.3). Genes: SAMN05444276_102588 (A0A1H2XPH3)
  O-phospho-L-serine + H2O = L-serine + phosphate [RHEA:21208]
  O-phospho-D-serine + H2O = D-serine + phosphate [RHEA:24873]
